Path2Models BMID000000141266: Streptomycin biosynthesis
Organism: Candida glabrata (strain ATCC 2001 / CBS 138 / JCM 3761 / NBRC 0622 / NRRL Y-65)
4 reactions and 9 genes.
The model assigns no subsystems; reactions are grouped by the KEGG pathway of their KEGG reaction, so a group may be only a fragment of its pathway. Arrows are two-way because the pipeline did not curate directions.

- beta-D-glucose 6-phosphate(2-) <=> 1D-myo-inositol 3-phosphate(2-) in the intracellular. 1D-myo-inositol-3-phosphate lyase (isomerizing) (EC 5.5.1.4), encoded by CAGL0I06050g. KEGG R07324.
- H2O + 1D-myo-inositol 3-phosphate(2-) <=> myo-inositol + phosphate in the intracellular. 1D-myo-Inositol 3-phosphate phosphohydrolase (EC 3.1.3.25), encoded by CAGL0H01089g or CAGL0J00319g. KEGG R01187.
- H(+) + beta-D-glucose 6-phosphate(2-) + ADP <=> ATP + D-glucopyranose in the intracellular. ATP:D-glucose 6-phosphotransferase (EC 2.7.1.1, 2.7.1.2), encoded by CAGL0A04829g or CAGL0F00605g or CAGL0H07579g. KEGG R00299.
- beta-D-glucose 6-phosphate(2-) <=> alpha-D-glucose 1-phosphate(2-) in the intracellular. alpha-D-Glucose 1-phosphate 1,6-phosphomutase (EC 5.4.2.2, 5.4.2.5), encoded by CAGL0K03421g or CAGL0K07480g or CAGL0M02981g. KEGG R08639.

Genes: CAGL0I06050g, CAGL0H01089g, CAGL0J00319g, CAGL0A04829g, CAGL0F00605g, CAGL0H07579g, CAGL0K03421g, CAGL0K07480g, CAGL0M02981g